# Photosynthesis > calvin cycle > ribulose-1,5-bisphosphat carboxylase/oxygenase (RuBisCo) activity > RuBisCo assembly > CPN60 chaperonin heterodimer

Organism: Oryza sativa ssp. japonica
Source: MapMan bin assignment (PLAZA 5.0)

Photosynthesis > calvin cycle > ribulose-1,5-bisphosphat carboxylase/oxygenase (RuBisCo) activity > RuBisCo assembly > CPN60 chaperonin heterodimer > subunit alpha (2):
LOC9268167, LOC4351976

Photosynthesis > calvin cycle > ribulose-1,5-bisphosphat carboxylase/oxygenase (RuBisCo) activity > RuBisCo assembly > CPN60 chaperonin heterodimer > subunit beta (3):
- LOC107275738 (chaperonin 60 subunit beta 4, chloroplastic)
- LOC4327993 (ruBisCO large subunit-binding protein subunit beta, chloroplastic)
- LOC4339910 (ruBisCO large subunit-binding protein subunit beta, chloroplastic)

Identifier: 1.2.1.2.1
Parent bin: Photosynthesis > calvin cycle > ribulose-1,5-bisphosphat carboxylase/oxygenase (RuBisCo) activity > RuBisCo assembly
Child terms with annotated genes: Photosynthesis > calvin cycle > ribulose-1,5-bisphosphat carboxylase/oxygenase (RuBisCo) activity > RuBisCo assembly > CPN60 chaperonin heterodimer > subunit alpha (2); Photosynthesis > calvin cycle > ribulose-1,5-bisphosphat carboxylase/oxygenase (RuBisCo) activity > RuBisCo assembly > CPN60 chaperonin heterodimer > subunit beta (3)
